Organism: Homo sapiens

Predicted complexes listed under this subunit:
1. [this subunit], PRELID1, PRELID3B [hu.MAP2]
2. [this subunit], AMN1, PRELID3A, PRELID3B [hu.MAP3]
3. [this subunit], PRELID3A, PRELID1, PRELID3B [hu.MAP2]

Subunit: TRIAP1